One subsystem of Corynebacterium-Pseudopelargi (paromita98/RECONSTRUCTION-OF-GENOME-SCALE-METABOLIC-MODEL), a genome-scale metabolic model of Corynebacterium pseudopelargi: 4 reactions.

1. (S)-3-hydroxy-3-methylglutaryl-CoA acetoacetate-lyase (acetyl-CoA-forming), EC 4.1.3.4
   HMG-CoA -> Acetyl-CoA + Acetoacetate  (cytosol)
   KEGG R01360; MetaNetX MNXR106950

2. Acetyl-CoA:acetyl-CoA C-acetyltransferase, EC 2.3.1.16, 2.3.1.9
   2 Acetyl-CoA <-> CoA + Acetoacetyl-CoA  (cytosol)
   KEGG R00238; MetaNetX MNXR95194

3. butanoyl-CoA:acetyl-CoA C-butanoyltransferase, EC 2.3.1.16, 2.3.1.9
   Acetyl-CoA + Butyryl-CoA <-> CoA + 3-Oxohexanoyl-CoA  (cytosol)
   KEGG R01177; MetaNetX MNXR95196

4. 3-hydroxy-3-(4-methylpent-3-en-1-yl)glutaryl-CoA acetate-lyase (7-methyl-3-oxooct-6-enoyl-CoA-forming), EC 4.1.3.4
   3-Hydroxy-3-(4-methylpent-3-en-1-yl)glutaryl-CoA <-> Acetate + 7-Methyl-3-oxo-6-octenoyl-CoA  (cytosol)
   KEGG R08090; MetaNetX MNXR111669

Subsystem: ketogenesis